Fructose and mannose metabolism in Nonomuraea jiangxiensis CGMCC 4 6533
Subsystem of EMBL GEMs Nonomuraea jiangxiensis CGMCC 4 6533, a genome-scale metabolic model of Nonomuraea jiangxiensis CGMCC 4 6533. It holds 4 reactions and 6 genes.
The model file names no subsystems; reactions are grouped by the subsystem or pathway that their identifiers have in BiGG, VMH, KEGG or MetaCyc, so a group may be only a fragment of its pathway.

1. D Fructose 1 phosphate D glyceraldehyde 3 phosphate lyase (FBA2), EC 4.1.2.13
   D-Fructose 1-phosphate <-> Dihydroxyacetone phosphate + D-Glyceraldehyde  (cytosol)
   Genes: WP_090930404.1

2. Mannose 1 phosphate guanylyltransferase (MAN1PT), EC 2.7.7.13
   GTP + H+ + D-Mannose 1-phosphate -> GDP-D-mannose + Diphosphate  (cytosol)
   Genes: WP_090930146.1 or WP_090931247.1 or WP_090931885.1

3. L-rhamnose transport via proton symport (RMNt)
   H+ [extracellular space] + L-Rhamnose [extracellular space] -> H+ [cytosol] + L-Rhamnose [cytosol]

4. D sorbitol dehydrogenase  D fructose producing (SBTD_D2), EC 1.1.1.15
   NAD+ + D-Sorbitol -> D-Fructose + H+ + NADH  (cytosol)
   Genes: WP_090941965.1 or WP_090944573.1